Organism: Mus musculus (translated from human by orthology)

Regulation collected from pathway and interaction resources:
1. Binding partners, no direction known: Cdk5r1 [HINT, HPRD; PMID 10721722, 10915792, 11882646]; Crmp1 [HPRD, SPIKE; PMID 16169070]; Ddrgk1 [HINT, IntAct, SPIKE; PMID 17353931, 33961781, 37595036, 38383785, 38383789, 17145710]; Fkbp6 [HINT, HuRI, IntAct; PMID 25910212, 25416956, 31515488, 32296183]; Srprb [HINT, HPRD, IntAct, Lit-BM-17, SPIKE; PMID 33961781, 16169070, 26186194]; Tspyl4 [HuRI, IntAct; PMID 25416956, 32296183]; Ufc1 [HINT, IntAct, SPIKE; PMID 17353931, 37595036, 17145710]; Ufl1 [HINT, HuRI, IntAct, SPIKE; PMID 17353931, 20164180, 33961781, 37595036, 38383785, 38383789, 32296183, 17145710]; Ufm1 [HINT, IntAct, SPIKE; PMID 17353931, 37595036, 38383785, 38383789, 17145710]

Target: Cdk5rap3
Identifier: Q99LM2
Protein name: CDK5 regulatory subunit-associated protein 3